DPRX
Organism: Homo sapiens
Evidence: text mining, prediction, high-throughput screens or automatic expansion of pathway diagrams; not curated as such by hand
Identifier: A6NFQ7
Protein name: Divergent paired-related homeobox

Text-mined or predicted regulation:
- Transcription factors without a cited paper, each regulates transcription of DPRX: CEBPA, E2F1, FOXA1, GATA3, HNF4A, STAT1, TFAP2C [PAZAR, DoRothEA confidence D]

Intercellular roles and location: intracellular